Tetrahydrofolate biosynthesis in Leucobacter chromiiresistens

Class: Cofactor biosynthesis. Proteins placed by automatic annotation (unreviewed entries).

Sub-pathway: 2-amino-4-hydroxy-6-hydroxymethyl-7,8-dihydropteridine diphosphate from 7,8-dihydroneopterin triphosphate
Step 4 of 4: 2-amino-4-hydroxy-6-hydroxymethyldihydropteridine diphosphokinase (EC 2.7.6.3). Genes: NS354_11890 (A0A147ECA3)
  6-hydroxymethyl-7,8-dihydropterin + ATP = (7,8-dihydropterin-6-yl)methyl diphosphate + AMP + H(+) [RHEA:11412]

Sub-pathway: 7,8-dihydrofolate from 2-amino-4-hydroxy-6-hydroxymethyl-7,8-dihydropteridine diphosphate and 4-aminobenzoate
Step 1 of 2: dihydropteroate synthase (EC 2.5.1.15); dihydroneopterin aldolase (EC 4.1.2.25). Genes: NS354_11885 (A0A147EC51)
  (7,8-dihydropterin-6-yl)methyl diphosphate + 4-aminobenzoate = 7,8-dihydropteroate + diphosphate [RHEA:19949]
  7,8-dihydroneopterin = 6-hydroxymethyl-7,8-dihydropterin + glycolaldehyde [RHEA:10540]

Sub-pathway: 5,6,7,8-tetrahydrofolate from 7,8-dihydrofolate
Step 1 of 1: dihydrofolate reductase (EC 1.5.1.3). Genes: NS354_03235 (A0A147EQD3)
  (6S)-5,6,7,8-tetrahydrofolate + NADP(+) = 7,8-dihydrofolate + NADPH + H(+) [RHEA:15009]
